Organism: Solanum lycopersicum
Source: MapMan bin assignment (MapMan store resource 539)

Genes assigned to this bin (1):
- LOC101267112 (ent-kaurene oxidase)

MapMan bin: Phytohormone action > gibberellin > biosynthesis > ent-kaurenoic acid oxidase
Identifier: 11.6.1.4
Parent bin: Phytohormone action > gibberellin > biosynthesis
